Protein lipoylation via endogenous pathway in Plantimonas leprariae

Class: Protein modification. Proteins placed by automatic annotation (unreviewed entries).

Sub-pathway: protein N(6)-(lipoyl)lysine from octanoyl-[acyl-carrier-protein]
Step 1 of 2: lipoyl(octanoyl) transferase (EC 2.3.1.181). Genes: lipB (F6X38_20365, A0A7V7TV17)
  octanoyl-[ACP] + L-lysyl-[protein] = N(6)-octanoyl-L-lysyl-[protein] + holo-[ACP] + H(+) [RHEA:17665]
Step 2 of 2: lipoyl synthase (EC 2.8.1.8). Genes: lipA (F6X38_02780, A0A7V7PRZ0)
  [[Fe-S] cluster scaffold protein carrying a second [4Fe-4S](2+) cluster] + N(6)-octanoyl-L-lysyl-[protein] + 2 oxidized [2Fe-2S]-[ferredoxin] + 2 S-adenosyl-L-methionine + 4 H(+) = [[Fe-S] cluster scaffold protein] + N(6)-[(R)-dihydrolipoyl]-L-lysyl-[protein] + 4 Fe(3+) + 2 hydrogen sulfide + 2 5'-deoxyadenosine + 2 L-methionine + 2 reduced [2Fe-2S]-[ferredoxin] [RHEA:16585]
